Organism: Leptolyngbya iicbica LK. Proteins placed by automatic annotation (unreviewed entries).

Member: anhydro-N-acetylmuramic acid kinase (EC 2.7.1.170). Genes: anmK (DYY88_20810, A0A4Q7E1T6)
  1,6-anhydro-N-acetyl-beta-muramate + ATP + H2O = N-acetyl-D-muramate 6-phosphate + ADP + H(+) [RHEA:24952]

Pathway: peptidoglycan recycling (cell wall biogenesis) in Leptolyngbya iicbica LK.
